Gut microbiome atlas model msp_1728: Fatty acid biosynthesis
Organism: unclassified Sutterellaceae (metagenomic species pangenome msp_1728)
25 reactions.
The model file names no subsystems; reactions are grouped by the subsystem or pathway that their identifiers have in BiGG, VMH, KEGG or MetaCyc, so a group may be only a fragment of its pathway.

1. Acetyl-CoA:carbon-dioxide ligase (ADP-forming), EC 6.4.1.2
   ATP + Acetyl-CoA + H2CO3 ⇌ ADP + Phosphate + H+ + Malonyl-CoA  (cytosol)

2. Palmitate:CoA ligase (AMP-forming), EC 6.2.1.3
   ATP + CoA + H+ + Palmitate → PPi + AMP + Palmitoyl-CoA  (cytosol)

3. (3R)-3-Hydroxybutanoyl-[acyl-carrier-protein] hydro-lyase, EC 4.2.1.58
   (R)-3-Hydroxybutanoyl-[acyl-carrier protein] ⇌ H2O + But-2-enoyl-[acyl-carrier protein]  (cytosol)

4. (3R)-3-Hydroxybutanoyl-[acyl-carrier protein]:NADP+ oxidoreductase, EC 1.1.1.100, 2.3.1.85, 2.3.1.86
   NADP + (R)-3-Hydroxybutanoyl-[acyl-carrier protein] ⇌ NADPH + H+ + Acetoacetyl-ACP  (cytosol)

5. Octanoyl-[acyl-carrier protein]:malonyl-[acyl-carrier-protein], EC 2.3.1.41, 2.3.1.85, 2.3.1.86, 2.3.1.179, 2.3.1.180
   H+ + Octanoyl-ACP + Malonyl-acyl-carrierprotein- → CO2 + 3-oxodecanoyl-acp + ACP  (cytosol)

6. (3R)-3-Hydroxydecanoyl-[acyl-carrier-protein]:NADP+ oxidoreductase, EC 1.1.1.100, 2.3.1.85, 2.3.1.86
   NADPH + H+ + 3-oxodecanoyl-acp → NADP + (R)-3-Hydroxydecanoyl-[acyl-carrier protein]  (cytosol)

7. (3R)-3-Hydroxybutanoyl-[acyl-carrier-protein] hydro-lyase, EC 2.3.1.85, 2.3.1.86, 4.2.1.58, 4.2.1.60, 4.2.1.61
   (R)-3-Hydroxydecanoyl-[acyl-carrier protein] ⇌ H2O + (2E)-Decenoyl-[acp]  (cytosol)

8. Tetradecanoyl-[acyl-carrier protein]:malonyl-[acyl-carrier-protein], EC 2.3.1.41, 2.3.1.85, 2.3.1.86, 2.3.1.179, 2.3.1.180
   H+ + Myristoyl-ACP + Malonyl-acyl-carrierprotein- → CO2 + 3-oxohexadecanoyl-acp + ACP  (cytosol)

9. (3R)-3-Hydroxypalmitoyl-[acyl-carrier-protein]:NADP+ oxidoreductase, EC 1.1.1.100, 2.3.1.85, 2.3.1.86
   NADPH + H+ + 3-oxohexadecanoyl-acp → NADP + R-3-hydroxypalmitoyl-acyl-carrierprotein-  (cytosol)

10. (3R)-3-Hydroxypalmitoyl-[acyl-carrier-protein] hydro-lyase, EC 2.3.1.85, 2.3.1.86, 4.2.1.61
   R-3-hydroxypalmitoyl-acyl-carrierprotein- ⇌ H2O + (2E)-Hexadecenoyl-[acp]  (cytosol)

11. dodecanoyl-[acyl-carrier-protein]:malonyl-[acyl-carrier-protein], EC 2.3.1.41, 2.3.1.85, 2.3.1.86, 2.3.1.179, 2.3.1.180
   H+ + Dodecanoyl-ACP + Malonyl-acyl-carrierprotein- → CO2 + 3-oxotetradecanoyl-acp + ACP  (cytosol)

12. (3R)-3-Hydroxytetradecanoyl-[acyl-carrier-protein]:NADP+, EC 1.1.1.100, 2.3.1.85, 2.3.1.86
   NADPH + H+ + 3-oxotetradecanoyl-acp → NADP + HMA  (cytosol)

13. (3R)-3-Hydroxypalmitoyl-[acyl-carrier-protein] hydro-lyase, EC 2.3.1.85, 2.3.1.86, 4.2.1.61
   HMA ⇌ H2O + (2E)-Tetradecenoyl-[acp]  (cytosol)

14. butyryl-[acyl-carrier protein]:malonyl-[acyl-carrier-protein], EC 2.3.1.41, 2.3.1.85, 2.3.1.86, 2.3.1.179, 2.3.1.180
   H+ + Butyryl-ACP + Malonyl-acyl-carrierprotein- → CO2 + 3-Oxohexanoyl-[acp] + ACP  (cytosol)

15. (3R)-3-Hydroxyhexanoyl-[acyl-carrier-protein]:NADP+ oxidoreductase, EC 1.1.1.100, 2.3.1.85, 2.3.1.86
   NADPH + H+ + 3-Oxohexanoyl-[acp] → NADP + D-3-Hydroxyhexanoyl-[acp]  (cytosol)

16. (3R)-3-Hydroxybutanoyl-[acyl-carrier-protein] hydro-lyase, EC 2.3.1.85, 2.3.1.86, 4.2.1.58
   D-3-Hydroxyhexanoyl-[acp] ⇌ H2O + (2E)-Hexenoyl-[acp]  (cytosol)

17. Acyl-[acyl-carrier-protein]:malonyl-[acyl-carrier-protein], EC 2.3.1.41, 2.3.1.85, 2.3.1.86, 2.3.1.179, 2.3.1.180
   H+ + Malonyl-acyl-carrierprotein- + Acetyl-ACP → CO2 + Acetoacetyl-ACP + ACP  (cytosol)

18. Decanoyl-[acyl-carrier protein]:malonyl-[acyl-carrier-protein], EC 2.3.1.41, 2.3.1.85, 2.3.1.86, 2.3.1.179, 2.3.1.180
   H+ + Decanoyl-ACP + Malonyl-acyl-carrierprotein- → CO2 + 3-oxododecanoyl-acp + ACP  (cytosol)

19. (3R)-3-Hydroxydodecanoyl-[acyl-carrier-protein]:NADP+ oxidoreductase, EC 1.1.1.100, 2.3.1.85, 2.3.1.86
   NADPH + H+ + 3-oxododecanoyl-acp → NADP + D-3-Hydroxydodecanoyl-[acp]  (cytosol)

20. (3R)-3-Hydroxybutanoyl-[acyl-carrier-protein] hydro-lyase, EC 2.3.1.85, 2.3.1.86, 4.2.1.58, 4.2.1.60, 4.2.1.61
   D-3-Hydroxydodecanoyl-[acp] ⇌ H2O + (2E)-Dodecenoyl-[acp]  (cytosol)

21. hexanoyl-[acyl-carrier protein]:malonyl-[acyl-carrier-protein], EC 2.3.1.41, 2.3.1.85, 2.3.1.86, 2.3.1.179, 2.3.1.180
   H+ + Hexanoyl-ACP + Malonyl-acyl-carrierprotein- → CO2 + 3-oxooctanoyl-acp + ACP  (cytosol)

22. (3R)-3-Hydroxyoctanoyl-[acyl-carrier-protein]:NADP+ oxidoreductase, EC 1.1.1.100, 2.3.1.85, 2.3.1.86
   NADPH + H+ + 3-oxooctanoyl-acp → NADP + (R)-3-Hydroxyoctanoyl-[acyl-carrier protein]  (cytosol)

23. (3R)-3-Hydroxybutanoyl-[acyl-carrier-protein] hydro-lyase, EC 2.3.1.85, 2.3.1.86, 4.2.1.58, 4.2.1.59, 4.2.1.61
   (R)-3-Hydroxyoctanoyl-[acyl-carrier protein] ⇌ H2O + (2E)-Octenoyl-[acp]  (cytosol)

24. 3oxoacyl-acp reductase (c18:0), EC 1.1.1.100
   NADPH + H+ + 3-Oxostearoyl-[acp] → NADP + 3-Hydroxystearoyl-[acp]  (cytosol)

25. 3hydroxyacyl-acp dehydratase (c18:0), EC 4.2.1.-
   H2O + (2E)-Octadecenoyl-[acp] → 3-Hydroxystearoyl-[acp]  (cytosol)